Pathway: Folate transport and metabolism - Alnus glutinosa (common alder)
KEGG pathway aglu04981
Organism: Alnus glutinosa (common alder) (Eukaryotes > Plants > Eudicots > Birch family)
Derived from the reference map by orthology, which does not show that the pathway is active here.
Class: Organismal Systems > Digestive system

Genes
133865888: 5-formyltetrahydrofolate cyclo-ligase-like protein COG0212 [K01934; EC 6.3.3.2]
133867507: 5-formyltetrahydrofolate cyclo-ligase, mitochondrial-like isoform X1 [K01934; EC 6.3.3.2]
133874541: 5-formyltetrahydrofolate cyclo-ligase, mitochondrial [K01934; EC 6.3.3.2]
133851113: ABC transporter G family member STR2-like [K05681]
133853715: ABC transporter G family member STR-like [K05681]
133854557: ABC transporter G family member 14 [K05681]
133857065: ABC transporter G family member 5-like [K05681]
133857088: ABC transporter G family member 5-like [K05681]
133857245: ABC transporter G family member 1-like [K05681]
133857766: ABC transporter G family member 1-like [K05681]
133858042: ABC transporter G family member 1-like [K05681]
133858043: ABC transporter G family member 1-like isoform X1 [K05681]
133858260: LOW QUALITY PROTEIN: ABC transporter G family member 8 [K05681]
133864575: ABC transporter G family member 1-like [K05681]
133865253: ABC transporter G family member 11 [K05681]
133868905: ABC transporter G family member 9-like [K05681]
133870459: ABC transporter G family member 21 [K05681]
133870751: ABC transporter G family member 25 [K05681]
133872368: ABC transporter G family member 22 isoform X1 [K05681]
133873080: ABC transporter G family member 20-like [K05681]
133875065: ABC transporter G family member 10 [K05681]
133876259: ABC transporter G family member 9 [K05681]
133876396: ABC transporter G family member 26 [K05681]
133876486: ABC transporter G family member 7 isoform X1 [K05681]
133877068: ABC transporter G family member 23 [K05681]
133877716: ABC transporter G family member 15-like [K05681]
133878402: ABC transporter G family member 15-like [K05681]
133881678: ABC transporter G family member 1-like [K05681]
133881679: ABC transporter G family member 1-like [K05681]
133881680: ABC transporter G family member 1-like [K05681]
133881681: ABC transporter G family member 1-like [K05681]
133882228: ABC transporter G family member 1-like [K05681]
133882268: ABC transporter G family member 1-like [K05681]
133882933: ABC transporter G family member 1-like [K05681]
133863905: folylpolyglutamate synthase [K01930; EC 6.3.2.17]
133873819: folylpolyglutamate synthase isoform X1 [K01930; EC 6.3.2.17]
133851102: serine hydroxymethyltransferase, mitochondrial [K00600; EC 2.1.2.1]
133854042: serine hydroxymethyltransferase 7 [K00600; EC 2.1.2.1]
133866604: serine hydroxymethyltransferase 3, chloroplastic [K00600; EC 2.1.2.1]
133870946: serine hydroxymethyltransferase, mitochondrial-like [K00600; EC 2.1.2.1]
133871771: serine hydroxymethyltransferase 4 [K00600; EC 2.1.2.1]
133881536: serine hydroxymethyltransferase 7-like [K00600; EC 2.1.2.1]
133852450: homocysteine S-methyltransferase 2 [K00547; EC 2.1.1.10]
133866547: homocysteine S-methyltransferase 1 [K00547; EC 2.1.1.10]
133875363: homocysteine S-methyltransferase 3-like [K00547; EC 2.1.1.10]
